Pathway: Non-homologous end-joining - Apium graveolens (celery)
KEGG pathway agrv03450
Organism: Apium graveolens (celery) (Eukaryotes > Plants > Eudicots > Parsley family)
Derived from the reference map by orthology, which does not show that the pathway is active here.
Only part of this genome's gene assignments is listed here.
Class: Genetic Information Processing > Replication and repair

[Genes]
  141663843: DNA polymerase lambda [K03512; EC 2.7.7.7, 4.2.99.-]
  141665411: flap endonuclease-1 [K04799; EC 3.1.-.-]
  141690337: DNA ligase 4 [K10777; EC 6.5.1.1]
  141684535: ATP-dependent DNA helicase 2 subunit 1 [K10884]
